L-tryptophan biosynthesis in Sphingopyxis terrae subsp. ummariensis

Class: Amino-acid biosynthesis. Proteins placed by automatic annotation (unreviewed entries).

Sub-pathway: L-tryptophan from chorismate
Step 1 of 5: anthranilate synthase (EC 4.1.3.27). Genes: trpE (SAMN06295984_0316, A0A1Y6EAX7)
  chorismate + L-glutamine = anthranilate + pyruvate + L-glutamate + H(+) [RHEA:21732]
Step 2 of 5: anthranilate phosphoribosyltransferase (EC 2.4.2.18). Genes: trpD (SAMN06295984_0319, A0A1Y6EFS0)
  N-(5-phospho-beta-D-ribosyl)anthranilate + diphosphate = 5-phospho-alpha-D-ribose 1-diphosphate + anthranilate [RHEA:11768]
Step 3 of 5: phosphoribosylanthranilate isomerase (EC 5.3.1.24). Genes: trpF (SAMN06295984_3071, A0A1Y6FTW8)
  N-(5-phospho-beta-D-ribosyl)anthranilate = 1-(2-carboxyphenylamino)-1-deoxy-D-ribulose 5-phosphate [RHEA:21540]
Step 4 of 5: indole-3-glycerol-phosphate synthase (EC 4.1.1.48). Genes: trpC (SAMN06295984_0320, A0A1Y6EB42)
  1-(2-carboxyphenylamino)-1-deoxy-D-ribulose 5-phosphate + H(+) = (1S,2R)-1-C-(indol-3-yl)glycerol 3-phosphate + CO2 + H2O [RHEA:23476]
Step 5 of 5: tryptophan synthase (EC 4.2.1.20). Genes: trpA (SAMN06295984_3069, A0A1Y6G084), trpB (SAMN06295984_3070, A0A1Y6G0Z4)
  (1S,2R)-1-C-(indol-3-yl)glycerol 3-phosphate + L-serine = D-glyceraldehyde 3-phosphate + L-tryptophan + H2O [RHEA:10532]
